Transport, extracellular in Halodesulfovibrio marinisediminis DSM 17456
Subsystem of EMBL GEMs Halodesulfovibrio marinisediminis DSM 17456, a genome-scale metabolic model of Halodesulfovibrio marinisediminis DSM 17456. It holds 33 reactions and 26 genes.
The model file names no subsystems; reactions are grouped by the subsystem or pathway that their identifiers have in BiGG, VMH, KEGG or MetaCyc, so a group may be only a fragment of its pathway.

reaction | equation | compartment | EC | gene rule | PMID
ACALDt: Acetaldehyde reversible transport | Acetaldehyde [extracellular space] <-> Acetaldehyde [cytosol] | several | - | none (spontaneous) | -
ALAt2r: L alanine reversible transport via proton symport | L-Alanine [extracellular space] + H+ [extracellular space] <-> L-Alanine [cytosol] + H+ [cytosol] | several | - | WP_074216256.1 | -
ALAt4: Alanine-Sodium symporter | L-Alanine [extracellular space] + Sodium [extracellular space] -> L-Alanine [cytosol] + Sodium [cytosol] | several | - | WP_074216256.1 or WP_074216612.1 | -
ARGt5r: ARGtiDF | L-Arginine [extracellular space] <-> L-Arginine [cytosol] | several | - | WP_074216190.1 | -
BZt: Benzoate transport (diffusion) | Benzoate [extracellular space] <-> Benzoate [cytosol] | several | - | none (spontaneous) | -
CHLt2: Choline transport via proton symport | Choline [extracellular space] + H+ [extracellular space] <-> Choline [cytosol] + H+ [cytosol] | several | - | WP_074215386.1 or WP_074215410.1 or WP_074215936.1 | -
CITt4_1: Citrate transport via sodium symport | Citrate [extracellular space] + Sodium [extracellular space] -> Citrate [cytosol] + Sodium [cytosol] | several | - | WP_074216585.1 | -
CO2t: CO2 transporter via diffusion | CO2 [extracellular space] <-> CO2 [cytosol] | several | - | none (spontaneous) | -
D_LACt2: D lactate transport via proton symport | H+ [extracellular space] + D-Lactate [extracellular space] <-> H+ [cytosol] + D-Lactate [cytosol] | several | - | WP_074216188.1 or WP_074216502.1 | -
GLYCLTt2r: Glycolate transport via proton symport, reversible | Glycolate [extracellular space] + H+ [extracellular space] <-> Glycolate [cytosol] + H+ [cytosol] | several | - | WP_074216502.1 | -
GLYt2r: Glycine reversible transport via proton symport | Glycine [extracellular space] + H+ [extracellular space] <-> Glycine [cytosol] + H+ [cytosol] | several | - | WP_074215386.1 or WP_074216256.1 | -
GUAt2r: Guanine reversible transport via proton symport | Guanine [extracellular space] + H+ [extracellular space] -> Guanine [cytosol] + H+ [cytosol] | several | - | WP_074216453.1 | -
H2Ot: H2O transport via diffusion | H2O [extracellular space] <-> H2O [cytosol] | several | - | none (spontaneous) | -
H2St | Hydrogen sulfide [extracellular space] <-> Hydrogen sulfide [cytosol] | several | - | none (spontaneous) | -
HXANt2r: Hypoxanthine reversible transport via proton symport | H+ [extracellular space] + Hypoxanthine [extracellular space] -> H+ [cytosol] + Hypoxanthine [cytosol] | several | - | WP_074216453.1 | -
Kt2r: Potassium reversible transport  via proton symport | H+ [extracellular space] + Potassium [extracellular space] -> H+ [cytosol] + Potassium [cytosol] | several | - | WP_074215460.1 or WP_074215730.1 or WP_074217405.1 | -
L_LACt2r: L lactate reversible transport via proton symport | H+ [extracellular space] + L-Lactate [extracellular space] <-> H+ [cytosol] + L-Lactate [cytosol] | several | - | WP_074216502.1 | -
LYSt5r: LYStiDF | L-Lysine [extracellular space] <-> L-Lysine [cytosol] | several | - | WP_074216190.1 | -
NAt3_1: Sodium proton antiporter  HNA is 11 | Sodium [cytosol] + H+ [extracellular space] -> H+ [cytosol] + Sodium [extracellular space] | several | - | WP_074216613.1 or WP_074217564.1 | -
NH4t: Ammonia reversible transport | Ammonium [extracellular space] <-> Ammonium [cytosol] | several | - | WP_074215921.1 (can also be spontaneous) | -
NMNP: NMN permease | NMN [extracellular space] -> NMN [cytosol] | several | - | WP_074215344.1 | -
NOt: NO transport (diffusion) | Nitric oxide [extracellular space] <-> Nitric oxide [cytosol] | several | - | - | -
O2t: O2 transport  diffusion | O2 [extracellular space] <-> O2 [cytosol] | several | - | none (spontaneous) | -
ORNt: Ornithine transport via diffusion | Ornithine [extracellular space] <-> Ornithine [cytosol] | several | - | WP_074216190.1 | -
PIt2r: Phosphate reversible transport via symport | H+ [extracellular space] + Phosphate [extracellular space] <-> H+ [cytosol] + Phosphate [cytosol] | several | - | WP_074215961.1 or WP_074218039.1 | -
PNTOt4: Pantothenate sodium symporter | Sodium [extracellular space] + (R)-Pantothenate [extracellular space] <-> Sodium [cytosol] + (R)-Pantothenate [cytosol] | several | - | WP_074216644.1 | -
PROt2r: L proline reversible transport via proton symport | H+ [extracellular space] + L-Proline [extracellular space] <-> H+ [cytosol] + L-Proline [cytosol] | several | - | WP_074216571.1 or WP_074216985.1 | -
SERt4: L-serine via sodium symport | Sodium [extracellular space] + L-Serine [extracellular space] -> Sodium [cytosol] + L-Serine [cytosol] | several | - | WP_074216689.1 | -
SO4t4_2: SO4t4 2 | 2 Sodium [extracellular space] + Sulfate [extracellular space] -> 2 Sodium [cytosol] + Sulfate [cytosol] | several | - | WP_074216697.1 | -
SPMDt3: Spermidine transport out via proton antiport | Spermidine [cytosol] + H+ [extracellular space] -> H+ [cytosol] + Spermidine [extracellular space] | several | - | WP_074215334.1 | -
SUCCt3: Succinate transport out via proton antiport | Succinate [cytosol] + H+ [extracellular space] -> H+ [cytosol] + Succinate [extracellular space] | several | - | - | -
THRt4: L-threonine  via sodium symport | Sodium [extracellular space] + L-Threonine [extracellular space] -> Sodium [cytosol] + L-Threonine [cytosol] | several | - | WP_074216689.1 | -
URAt: Uracil transport via facilated diffusion | Uracil [extracellular space] <-> Uracil [cytosol] | several | - | WP_074217401.1 | -